Organism: Clavibacter phaseoli. Proteins placed by automatic annotation (unreviewed entries).

Sub-pathway: dUMP from dCTP
Step 1 of 1: dCTP deaminase (dUMP-forming) (EC 3.5.4.30). Genes: dcd (ITJ42_09150, A0A8I0SKF0)
  dCTP + 2 H2O = dUMP + NH4(+) + diphosphate [RHEA:19205]

Sub-pathway: dUMP from dCTP (dUTP route)
Step 2 of 2: dUTP diphosphatase (EC 3.6.1.23). Genes: dut (ITJ42_00385, A0A8I0V9Q2)
  dUTP + H2O = dUMP + diphosphate + H(+) [RHEA:10248]

Pathway: dUMP biosynthesis (pyrimidine metabolism) in Clavibacter phaseoli.
